Sec pathway in Paucibacter KCTC 42545

Genome GCF_001477625.1 (Betaproteobacteria); 8 of 9 orthologous groups present.

- SecA, Preprotein translocase subunit SecA (COG0653): AT984_RS10725 (WP_058720085.1, 663 aa), AT984_RS13790 (WP_058720581.1, 916 aa)
- SecB, Preprotein translocase subunit SecB (COG1952): AT984_RS01900 (WP_058718661.1, 153 aa)
- SecE, Preprotein translocase subunit SecE (COG0690): AT984_RS21770 (WP_058721889.1, 127 aa)
- SecG, Protein translocase subunit SecG (COG1314): AT984_RS07650 (WP_058719587.1, 123 aa)
- SecY, Preprotein translocase subunit SecY (COG0201): AT984_RS21960 (WP_058721924.1, 436 aa)
- Srp, Signal recognition particle GTPase Srp/Ffh (COG0541): AT984_RS14360 (WP_058720678.1, 461 aa)
- FtsY, Signal recognition particle GTPase FtsY (COG0552): AT984_RS14365 (WP_058720679.1, 427 aa)
- YidC, Membrane protein insertase Oxa1/YidC/SpoIIIJ (COG0706): AT984_RS18040 (WP_058721289.1, 574 aa)
Not found in this genome: Oxa1 (COG1422)
